Protein homeostasis > ubiquitin-proteasome system > ubiquitin-fold protein deconjugation > RUB deconjugation > deneddylase activities > hydrolase (UCH3)
Elaeis guineensis, MapMan bin assignment (PLAZA 5.0)

Identifier: 19.2.3.3.2.2
Parent bin: Protein homeostasis > ubiquitin-proteasome system > ubiquitin-fold protein deconjugation > RUB deconjugation > deneddylase activities

Genes assigned to this bin (4):
p5.00_sc00002_p0176, p5.00_sc00023_p0133, p5.00_sc00023_p0134, p5.00_sc00190_p0014
